Organism: Thioalkalivibrio versutus. Proteins placed by automatic annotation (unreviewed entries).

Sub-pathway: malonyl-CoA from acetyl-CoA
Step 1 of 1: biotin carboxylase (EC 6.3.4.14). Genes: TVD_01220 (A0A0G3FYN2), TVD_08555 (A0A0G3G4V3)
  N(6)-biotinyl-L-lysyl-[protein] + hydrogencarbonate + ATP = N(6)-carboxybiotinyl-L-lysyl-[protein] + ADP + phosphate + H(+) [RHEA:13501]
Step 1 of 1: acetyl-CoA carboxytransferase (EC 2.1.3.15). Genes: accD (TVD_05525, A0A0G3G5S3), accA (TVD_07195, A0A0G3G8N9)
  N(6)-carboxybiotinyl-L-lysyl-[protein] + acetyl-CoA = N(6)-biotinyl-L-lysyl-[protein] + malonyl-CoA [RHEA:54728]

Pathway: malonyl-CoA biosynthesis (lipid metabolism) in Thioalkalivibrio versutus.
